Pathway: Rheumatoid arthritis - Mustela putorius furo (domestic ferret)
KEGG pathway mpuf05323
Organism: Mustela putorius furo (domestic ferret) (Eukaryotes > Animals > Mammals > Carnivora)
Genes are placed on KEGG's reference pathway by orthology. The organism may not use every step.
Class: Human Diseases > Immune disease

[Interactions and regulation (reference wiring, genes placed by orthology)]
* CD80/CD86 activates CD28 and CTLA4.
* VEGFA activates FLT1.
* ANGPT1 binds TEK.
* 101670362 [MHC2] group (101670362 [MHC2], 101671551 [MHC2], 101673877 [MHC2], 101674777 [MHC2], 101675687 [MHC2], 101677272 [MHC2], 101678035 [MHC2], 101678178 [MHC2], 101682907 [MHC2], 101683191 [MHC2], 101683501 [MHC2], 101684722 [MHC2], 101690706 [MHC2], 101691795 [MHC2], 101692125 [MHC2], 106003441 [MHC2]) activates 101690739 [TRAV]/101686008 [TRBV].
* ITGAL/ITGB2 binds ICAM1.
* TLR2/TLR4 indirectly activates JUN/FOS.
* TNFSF11/101672512 [TNFSF11] activates TNFRSF11A.

[Genes]
* 101673105: cathepsin L1-like [K01365; EC 3.4.22.15]
* 101674158: cathepsin L1-like [K01365; EC 3.4.22.15]
* CTSV (101687698): cathepsin L2 [K01365; EC 3.4.22.15]
* CTSK (101682378): cathepsin K [K01371; EC 3.4.22.38]
* MMP1 (101688986): interstitial collagenase [K01388; EC 3.4.24.7]
* 101689258: interstitial collagenase isoform X1 [K01388; EC 3.4.24.7]
* 101688701: stromelysin-1 [K01394; EC 3.4.24.17]
* ATP6V1H (101686046): V-type proton ATPase subunit H isoform X1 [K02144]
* ATP6V1A (101693688): V-type proton ATPase catalytic subunit A [K02145; EC 7.1.2.2]
* ATP6V0D1 (101679622): V-type proton ATPase subunit d 1 [K02146]
* ATP6V0D2 (101681578): V-type proton ATPase subunit d 2 [K02146]
* ATP6V1B1 (101680216): V-type proton ATPase subunit B, kidney isoform [K02147]
* ATP6V1B2 (101685732): V-type proton ATPase subunit B, brain isoform [K02147]
* ATP6V1C1 (101681880): V-type proton ATPase subunit C 1 isoform X2 [K02148]
* ATP6V1C2 (101685576): V-type proton ATPase subunit C 2 isoform X1 [K02148]
* ATP6V1D (101692279): V-type proton ATPase subunit D [K02149]
* ATP6V1E2 (101680354): V-type proton ATPase subunit E 2 [K02150]
* ATP6V1E1 (101684224): V-type proton ATPase subunit E 1 [K02150]
* ATP6V1F (101692655): V-type proton ATPase subunit F [K02151]
* ATP6V1G3 (101680374): V-type proton ATPase subunit G 3 isoform X2 [K02152]
* ATP6V1G1 (101684114): V-type proton ATPase subunit G 1 [K02152]
* ATP6V1G2 (101687910): V-type proton ATPase subunit G 2 isoform X1 [K02152]
* ATP6V0E2 (101674759): V-type proton ATPase subunit e 2 [K02153]
* ATP6V0E1 (101692369): V-type proton ATPase subunit e 1 [K02153]
* TCIRG1 (101680291): V-type proton ATPase 116 kDa subunit a isoform 3 [K02154]
* ATP6V0A2 (101684126): V-type proton ATPase 116 kDa subunit a isoform 2 isoform X1 [K02154]
* ATP6V0A4 (101685334): V-type proton ATPase 116 kDa subunit a isoform 4 [K02154]
* ATP6V0A1 (101689588): V-type proton ATPase 116 kDa subunit a isoform 1 isoform X2 [K02154]
* ATP6V0C (101687498): V-type proton ATPase 16 kDa proteolipid subunit [K02155]
* TNF (101687148): tumor necrosis factor isoform X1 [K03156]
* LTB (101686104): lymphotoxin-beta [K03157]
* ATP6V0B (101687174): V-type proton ATPase 21 kDa proteolipid subunit isoform X1 [K03661]
* ATP6AP1 (101692925): V-type proton ATPase subunit S1 [K03662]
* FOS (101685236): proto-oncogene c-Fos [K04379]
* IL1A (101691850): interleukin-1 alpha [K04383]
* JUN (101680348): transcription factor AP-1 [K04448]
* IL1B (101688006): interleukin-1 beta [K04519]
* IFNG (101693741): interferon gamma [K04687]
* FLT1 (101689297): vascular endothelial growth factor receptor 1 [K05096; EC 2.7.10.1]
* TEK (101690484): angiopoietin-1 receptor isoform X1 [K05121; EC 2.7.10.1]
* TNFRSF11A (101680743): tumor necrosis factor receptor superfamily member 11A isoform X1 [K05147]
* PTH (101690921): parathyroid hormone [K05261]
* IL6 (101671465): interleukin-6 [K05405]
* CD80 (101673746): T-lymphocyte activation antigen CD80 [K05412]
* CD86 (101686613): T-lymphocyte activation antigen CD86 isoform X1 [K05413]
* IL11 (101690642): interleukin 11 [K05417]
* IL23A (101687314): interleukin-23 subunit alpha isoform X1 [K05426]
* CSF2 (106004834): granulocyte-macrophage colony-stimulating factor [K05427]
* IL15 (101680433): interleukin-15 [K05433]
* VEGFA (101675945): vascular endothelial growth factor A [K05448]
* CSF1 (101686911): macrophage colony-stimulating factor 1 [K05453]
* ANGPT1 (101676775): angiopoietin-1 isoform X1 [K05465]
* 101672512: tumor necrosis factor ligand superfamily member 11 [K05473]
* TNFSF11 (101682798): tumor necrosis factor ligand superfamily member 11 isoform X1 [K05473]
* TNFSF13 (101683970): tumor necrosis factor ligand superfamily member 13 [K05475]
* TNFSF13B (101682449): tumor necrosis factor ligand superfamily member 13B [K05476]
* IL18 (101670212): interleukin-18 [K05482]
* IL17A (101672588): interleukin 17A [K05489]
* 101672378: C-X-C motif chemokine 1/2/3 [K05505]
* 101672663: C-X-C motif chemokine 1/2/3 [K05505]
* ITGAL (101689018): integrin alpha-L isoform X1 [K05718]
* ITGB2 (101690974): integrin beta-2 [K06464]
* CD28 (101689176): T-cell-specific surface glycoprotein CD28 isoform X1 [K06470]
* ICAM1 (101683044): intercellular adhesion molecule 1 [K06490]
* CTLA4 (101689456): cytotoxic T-lymphocyte protein 4 isoform X1 [K06538]
* 101670362: MHC class II antigen [K06752]
* 101671551: MHC class II antigen [K06752]
* 101673877: MHC class II antigen [K06752]
* 101674777: MHC class II antigen [K06752]
* 101675687: MHC class II antigen [K06752]
* 101677272: MHC class II antigen [K06752]
* 101678035: MHC class II antigen [K06752]
* 101678178: MHC class II antigen [K06752]
* 101682907: MHC class II antigen [K06752]
* 101683191: MHC class II antigen [K06752]
* 101683501: MHC class II antigen [K06752]
* 101684722: MHC class II antigen [K06752]
* 101690706: MHC class II antigen [K06752]
* 101691795: MHC class II antigen [K06752]
* 101692125: MHC class II antigen [K06752]
* 106003441: MHC class II antigen [K06752]
* CXCL8 (101676365): interleukin-8 [K10030]
* CXCL12 (101688833): stromal cell-derived factor 1 isoform X2 [K10031]
* TLR2 (101681595): toll-like receptor 2 [K10159]
* TLR4 (101690347): toll-like receptor 4 isoform X1 [K10160]
* 101690739: T cell receptor alpha chain V region [K10784]
* 101686008: T-cell receptor beta chain V region [K10785]
* CCL5 (101674197): C-C motif chemokine 5 [K12499]
* TGFB1 (101670127): transforming growth factor beta-1 isoform X1 [K13375]
* TGFB2 (101677182): transforming growth factor beta-2 isoform X1 [K13376]
* TGFB3 (101678400): transforming growth factor beta-3 [K13377]
* ACP5 (101687673): tartrate-resistant acid phosphatase type 5 [K14379; EC 3.1.3.2]
* 101686051: C-C motif chemokine 2 [K14624]
* CCL20 (101689988): C-C motif chemokine 20 [K14625]
